Organism: Agrobacterium bohemicum. Proteins placed by automatic annotation (unreviewed entries).

Member: thymidylate synthase (EC 2.1.1.45). Genes: thyA (ATO67_05365, A0A135P3P5)
  dUMP + (6R)-5,10-methylene-5,6,7,8-tetrahydrofolate = 7,8-dihydrofolate + dTMP [RHEA:12104]

Pathway: dTTP biosynthesis (pyrimidine metabolism) in Agrobacterium bohemicum.
